MapMan bin: Lipid metabolism > fatty acid biosynthesis > mitochondrial fatty acid synthase (mtFAS) system > malonyl-CoA synthetase (mtMCS)
Species: Spirodela polyrhiza
Database: MapMan bin assignment (PLAZA 5.0)
Identifier: 5.1.5.3
Parent bin: Lipid metabolism > fatty acid biosynthesis > mitochondrial fatty acid synthase (mtFAS) system

Genes assigned to this bin (1):
- Spipo14G0018000
